Phytohormone action > cytokinin > conjugation and degradation > UDP-dependent glycosyl transferase
Brachypodium distachyon, MapMan bin assignment (PLAZA 5.0)

Identifier: 11.4.3.1
Parent bin: Phytohormone action > cytokinin > conjugation and degradation

Genes assigned to this bin (6):
Bradi1g18823, LOC100828778, LOC100840786, LOC100841393, LOC100841697, LOC100842001
